One subsystem of Path2Models BMID000000140833, a genome-scale metabolic model of Populus trichocarpa: 27 reactions and 65 genes.
The model assigns no subsystems; reactions are grouped by the KEGG pathway of their KEGG reaction, so a group may be only a fragment of its pathway. Arrows are two-way because the pipeline did not curate directions.

- glycerone phosphate <-> D-glyceraldehyde 3-phosphate in the intracellular. D-glyceraldehyde-3-phosphate aldose-ketose-isomerase (EC 5.3.1.1), encoded by POPTR_558071 or POPTR_656103 or POPTR_713199 or POPTR_721810 or POPTR_724697 or POPTR_815347.
- H(+) + H2O + D-glucopyranuronate <-> myo-inositol + dioxygen in the intracellular. myo-Inositol:oxygen oxidoreductase (EC 1.13.99.1), encoded by POPTR_418574 or POPTR_583859 or POPTR_745185.
- H2O + 1D-myo-inositol 4-phosphate(2-) <-> myo-inositol + phosphate in the intracellular. 1D-myo-Inositol 4-phosphate phosphohydrolase (EC 3.1.3.25), encoded by POPTR_586756 or POPTR_716898 or POPTR_808295.
- H2O + 1D-myo-inositol 3-phosphate(2-) <-> myo-inositol + phosphate in the intracellular. 1D-myo-Inositol 3-phosphate phosphohydrolase (EC 3.1.3.25), encoded by POPTR_586756 or POPTR_716898 or POPTR_808295.
- H2O + 1D-myo-inositol 1-phosphate(2-) <-> myo-inositol + phosphate in the intracellular. 1D-myo-Inositol 1-phosphate phosphohydrolase (EC 3.1.3.25), encoded by POPTR_586756 or POPTR_716898 or POPTR_808295.
- H(+) + CMP + a 1-phosphatidyl-1D-myo-inositol <-> myo-inositol + a CDP-diacylglycerol in the intracellular. CDP-diacylglycerol:myo-inositol 3-phosphatidyltransferase (EC 2.7.8.11), encoded by POPTR_1077025 or POPTR_649209.
- H2O + 1-phosphatidyl-1D-myo-inositol 3,4,5-trisphosphate <-> 1-phosphatidyl-1D-myo-inositol 3,4-bisphosphate + phosphate in the intracellular. Phosphatidylinositol-3,4,5-trisphosphate 3-phosphohydrolase (EC 3.1.3.67, 3.1.3.86), encoded by POPTR_1083067 or POPTR_259295 or POPTR_707340 or POPTR_722258.
- H(+) + 1-phosphatidyl-1D-myo-inositol 3,4-bisphosphate + ADP <-> 1-phosphatidyl-1D-myo-inositol 4-phosphate + ATP in the intracellular. ATP:1-phosphatidyl-1D-myo-inositol-4-phosphate 5-phosphotransferase (EC 2.7.1.154, 2.7.1.68), encoded by POPTR_1078405 or POPTR_178459 or POPTR_282262 or POPTR_410440 or POPTR_548747 or POPTR_555053 or POPTR_582189 or POPTR_777034.
- H(+) + 1-phosphatidyl-1D-myo-inositol 4-phosphate + ADP <-> ATP + a 1-phosphatidyl-1D-myo-inositol in the intracellular. ATP:1-Phosphatidyl-1D-myo-inositol 4-phosphotransferase (EC 2.7.1.67), encoded by POPTR_556445 or POPTR_557279 or POPTR_595372 or POPTR_763998.
- H2O + a 1-phosphatidyl-1D-myo-inositol <-> 1,2-diacyl-sn-glycerol + 1D-myo-inositol 1-phosphate(2-) in the intracellular. 1-Phosphatidyl-D-myo-inositol inositolphosphohydrolase (EC 3.1.4.3, 4.6.1.13), encoded by POPTR_570272 or POPTR_571365 or POPTR_641078 or POPTR_666682 or POPTR_821490 or POPTR_829693 or POPTR_878745.
- H2O + 1-phosphatidyl-1D-myo-inositol 3,4-bisphosphate <-> H(+) + 1D-myo-inositol 1,4,5-trisphosphate + 1,2-diacyl-sn-glycerol in the intracellular. 1-Phosphatidyl-1D-myo-inositol-4,5-bisphosphate inositoltrisphosphohydrolase (EC 3.1.4.11), encoded by POPTR_564023 or POPTR_567270 or POPTR_752026 or POPTR_803315 or POPTR_805439 or POPTR_815304 or POPTR_875869.
- H(+) + 1D-myo-inositol 1,4,5,6-tetrakisphosphate(8-) + ADP <-> 1D-myo-inositol 1,4,5-trisphosphate + ATP in the intracellular. ATP:1D-myo-inositol-1,4,5-trisphosphate 6-phosphotransferase (EC 2.7.1.151), encoded by POPTR_253088 or POPTR_423081.
- H(+) + 1-phosphatidyl-1D-myo-inositol 5-phosphate(3-) + ADP <-> ATP + a 1-phosphatidyl-1D-myo-inositol in the intracellular. ATP:1-phosphatidyl-1D-myo-inositol 3-phosphotransferase (EC 2.7.1.137), encoded by POPTR_806443.
- H2O + 1-phosphatidyl-1D-myo-inositol 5-phosphate(3-) <-> a 1-phosphatidyl-1D-myo-inositol + phosphate in the intracellular. 1-Phosphatidyl-1D-myo-inositol 3-phosphate 3-phosphohydrolase (EC 3.1.3.-, 3.1.3.64), encoded by POPTR_806443.
- H2O + 1-phosphatidyl-1D-myo-inositol 3,4-bisphosphate <-> 1-phosphatidyl-1D-myo-inositol 4-phosphate + phosphate in the intracellular. Phosphatidyl-myo-inositol-4,5-bisphosphate 4-phosphohydrolase (EC 3.1.3.36, 3.1.3.64), encoded by POPTR_1078405 or POPTR_178459 or POPTR_282262 or POPTR_410440 or POPTR_548747 or POPTR_555053 or POPTR_582189 or POPTR_777034.
- H(+) + 1D-myo-inositol 1,3,4,5-tetrakisphosphate(8-) + ADP <-> ATP + 1D-myo-inositol 1,3,4-trisphosphate(6-) in the intracellular. ATP:1D-myo-inositol-1,3,4-trisphosphate 5-phosphotransferase (EC 2.7.1.134, 2.7.1.159), encoded by POPTR_1107767 or POPTR_209085 or POPTR_423504 or POPTR_722456 or POPTR_852723.
- H(+) + ADP + myo-inositol 1,3,4,6-tetrakisphosphate(8-) <-> ATP + 1D-myo-inositol 1,3,4-trisphosphate(6-) in the intracellular. ATP:1D-myo-inositol-1,3,4-trisphosphate 6-phosphotransferase (EC 2.7.1.127, 2.7.1.134, 2.7.1.159), encoded by POPTR_1107767 or POPTR_209085 or POPTR_423504 or POPTR_722456 or POPTR_852723.
- H2O + 1D-myo-inositol 1,3,4-trisphosphate(6-) <-> D-myo-inositol (3,4)-bisphosphate + phosphate in the intracellular. D-myo-Inositol 1,3,4-trisphosphate 1-phosphohydrolase (EC 3.1.3.57), encoded by POPTR_818252 or POPTR_832240.
- 1D-myo-inositol 1,4-bisphosphate(4-) + H2O <-> 1D-myo-inositol 4-phosphate(2-) + phosphate in the intracellular. D-myo-Inositol-1,4-bisphosphate 1-phosphohydrolase (EC 3.1.3.57), encoded by POPTR_818252 or POPTR_832240.
- beta-D-glucose 6-phosphate(2-) <-> 1D-myo-inositol 3-phosphate(2-) in the intracellular. 1D-myo-inositol-3-phosphate lyase (isomerizing) (EC 5.5.1.4), encoded by POPTR_831371 or POPTR_832275.
- H(+) + 1D-myo-inositol hexakisphosphate + ADP <-> ATP + myo-inositol 1,3,4,5,6-pentakisphosphate(10-) in the intracellular. ATP:1D-myo-inositol 1,3,4,5,6-pentakisphosphate 2-phosphotransferase (EC 2.7.1.158), encoded by POPTR_818753.
- H(+) + ADP + myo-inositol 1,3,4,5,6-pentakisphosphate(10-) <-> 1D-myo-inositol 1,4,5,6-tetrakisphosphate(8-) + ATP in the intracellular. ATP:1D-myo-inositol-1,4,5-trisphosphate 6-phosphotransferase (EC 2.7.1.134, 2.7.1.151), encoded by POPTR_253088 or POPTR_423081.
- H(+) + ADP + myo-inositol 1,3,4,5,6-pentakisphosphate(10-) <-> ATP + myo-inositol 1,3,4,6-tetrakisphosphate(8-) in the intracellular. ATP:1D-myo-inositol-1,3,4,6-tetrakisphosphate 5-phosphotransferase (EC 2.7.1.140), encoded by POPTR_253088 or POPTR_423081.
- H(+) + ADP + myo-inositol 1,3,4,5,6-pentakisphosphate(10-) <-> 1D-myo-inositol 3,4,5,6-tetrakisphosphate(8-) + ATP in the intracellular. ATP:1D-myo-inositol-3,4,5,6-tetrakisphosphate 1-phosphotransferase (EC 2.7.1.134, 2.7.1.151), encoded by POPTR_1107767 or POPTR_209085 or POPTR_423504 or POPTR_722456 or POPTR_852723.
- H(+) + ADP + 1-phosphatidyl-1D-myo-inositol 3,5-bisphosphate <-> ATP + 1-phosphatidyl-1D-myo-inositol 5-phosphate(3-) in the intracellular. ATP:1-phosphatidyl-1D-myo-inositol-3-phosphate 5-phosphotransferase (EC 2.7.1.150), encoded by POPTR_1090715 or POPTR_249797 or POPTR_766135 or POPTR_837406.
- CoA + 3-oxopropanoate + NAD(+) <-> NADH(2-) + CO(2) + acetyl-CoA(4-) in the intracellular. 3-Oxopropanoate:NAD+ oxidoreductase (decarboxylating, CoA-acetylating) (EC 1.2.1.-, 1.2.1.18, 1.2.1.27), encoded by POPTR_1087520 or POPTR_202375 or POPTR_846793 or POPTR_863097.
- CO(2) + acetyl-CoA(4-) + NADPH <-> CoA + 3-oxopropanoate + NADP(+) in the intracellular. 3-Oxopropanoate:NADP+ oxidoreductase (decarboxylating, CoA-acetylating) (EC 1.2.1.-, 1.2.1.18), encoded by POPTR_1087520 or POPTR_202375 or POPTR_846793 or POPTR_863097.

Subsystem: Inositol phosphate metabolism